Pathway: Glycerolipid metabolism - Bacteroides difficilis
KEGG pathway bds00561
Organism: Bacteroides difficilis (Prokaryotes > Bacteria > Bacteroidota > Bacteroides)
Derived from the reference map by orthology, which does not show that the pathway is active here.
Only part of this genome's gene assignments is listed here.
Class: Metabolism > Lipid metabolism

[Reactions]
* Digalactosyl-diacylglycerol => 1,2-Diacyl-3-beta-D-galactosyl-sn-glycerol. Digalactosyl-diacylglycerol + H2O <=> 1,2-Diacyl-3-beta-D-galactosyl-sn-glycerol + D-Galactose (R04470, EC 3.2.1.22). Catalysed by alpha-galactosidase: ACNOGP_06170.
